Pathway: Vitamin digestion and absorption - Humulus lupulus (common hop)
KEGG pathway hlp04977
Organism: Humulus lupulus (common hop) (Eukaryotes > Plants > Eudicots > Hemp family)
Projected from a reference pathway through KEGG orthologs, so not all of it need apply to this organism.
Only part of this genome's gene assignments is listed here.
Class: Organismal Systems > Digestive system

Vitamins are a diverse and chemically unrelated group of organic substances that share a common feature of being essential for normal health and well-being. They catalyze numerous biochemical reactions. Because humans and other mammals cannot synthesize these compounds (except for some synthesis of niacin), they must obtain them from exogenous sources via intestinal absorption. Vitamins are classified based on their solubility in water or fat. Most of the water-soluble vitamins are transported across the small intestinal membrane by carrier-mediated mechanisms, but vitamin B12, cobalamin, is transported by a receptor-mediated mechanism. Intestinal absorption of fat-soluble vitamins requires all of the processes needed for fat absorption. After digestion, these vitamins and the products of pancreatic hydrolysis of triglycerides (TG) are emulsified by bile salts to form mixed micelles which are taken up by intestinal enterocytes and incorporated into chylomicrons (CM). CM are then secreted into the lymphatic system, and finally moves into the plasma.

Genes
  133806355: solute carrier family 23 (nucleobase transporter), member 1 [K14611]
  133801091: LMBR1 domain-containing protein 1 [K14617]
